# Citrate cycle (TCA cycle) - Treponema pedis
KEGG pathway tped00020
Organism: Treponema pedis (Prokaryotes > Bacteria > Spirochaetota > Treponema)
The steps and any description are KEGG's general ones. This genome's genes are matched to them by orthology.
Class: Metabolism > Carbohydrate metabolism

[Reactions]
* Enzyme N6-(dihydrolipoyl)lysine <=> Enzyme N6-(lipoyl)lysine. Enzyme N6-(dihydrolipoyl)lysine + NAD+ <=> Enzyme N6-(lipoyl)lysine + NADH + H+ (R07618, EC 1.8.1.4). Catalysed by dihydrolipoyl dehydrogenase: lpdA (TPE_1433).
* Fumarate <=> (S)-Malate. (S)-Malate <=> Fumarate + H2O (R01082, EC 4.2.1.2). Catalysed by fumarate hydratase subunit alpha: TPE_2044; fumarate hydratase subunit beta: TPE_2043.
* Pyruvate <=> Acetyl-CoA. 2 Reduced ferredoxin + Acetyl-CoA + CO2 + 2 H+ <=> 2 Oxidized ferredoxin + Pyruvate + CoA (R01196, EC 1.2.7.1). Catalysed by pyruvate-ferredoxin/flavodoxin oxidoreductase: TPE_0803.

[Modules complete in this genome]
* Pyruvate oxidation, pyruvate => acetyl-CoA (M00307)
